Organism: Paracoccus haematequi. Proteins placed by automatic annotation (unreviewed entries).

Member: anhydro-N-acetylmuramic acid kinase (EC 2.7.1.170). Genes: anmK (PARHAE_02856, A0A447IQ36)
  1,6-anhydro-N-acetyl-beta-muramate + ATP + H2O = N-acetyl-D-muramate 6-phosphate + ADP + H(+) [RHEA:24952]

Pathway: peptidoglycan recycling (cell wall biogenesis) in Paracoccus haematequi.
